Organism: Ricinus communis
Source: PlantRegMap
Method: promoter motif matches that lie in conserved elements or pass the FunTFBS conservation filter

Targets with a functional binding site (FunTFBS) (43):
29807.t000022, 30115.t000074, 29756.t000004, 30025.t000031, 29609.t000018, 30169.t000251, 30076.t000035, 29950.t000021, 29801.t000097, 29002.t000005, 29661.t000022, 28049.t000005, 30170.t000801, 29982.t000007, 29950.t000056, 29792.t000014, 29680.t000073, 29633.t000015, 29983.t000211, 29822.t000142, 29801.t000015, 30055.t000038, 29974.t000003, 28357.t000005, 29983.t000184,
30137.t000012, 29889.t000115, 29620.t000008, 29666.t000005, 29822.t000170, 30190.t000371, 30128.t000134, 29864.t000077, 29904.t000022, 29739.t000076, 29765.t000038, 29669.t000018, 29670.t000007, 30147.t000785, 28597.t000004, 29726.t000113, 29724.t000009, 29867.t000004

Targets with a motif in a conserved element (180):
27394.t000007, 27394.t000008, 27394.t000018, 27451.t000002, 27482.t000005, 27504.t000016, 27613.t000026, 27637.t000003, 27647.t000005, 27757.t000001, 27766.t000001, 27904.t000005, 27934.t000005, 27956.t000012, 28138.t000004, 28179.t000010, 28320.t000072, 28350.t000007, 28563.t000001, 28657.t000006, 28670.t000002, 28677.t000002, 28962.t000015, 29333.t000016, 29405.t000009,
29482.t000004, 29568.t000016, 29576.t000005, 29579.t000012, 29598.t000022, 29603.t000027, 29610.t000012, 29620.t000006, 29628.t000014, 29628.t000015, 29629.t000017, 29633.t000031, 29652.t000002, 29668.t000018, 29670.t000001, 29673.t000022, 29676.t000039, 29680.t000064, 29680.t000065, 29681.t000034, 29693.t000052, 29693.t000119, 29696.t000001, 29724.t000033, 29726.t000096,
29737.t000020, 29737.t000025, 29738.t000026, 29739.t000090, 29739.t000199, 29740.t000025, 29742.t000046, 29742.t000052, 29747.t000023, 29757.t000026, 29772.t000002, 29775.t000002, 29780.t000079, 29788.t000010, 29801.t000066, 29801.t000086, 29801.t000105, 29801.t000108, 29801.t000134, 29801.t000176, 29801.t000179, 29807.t000004, 29807.t000011, 29808.t000015, 29822.t000093,
29822.t000152, 29825.t000013, 29827.t000028, 29827.t000127, 29841.t000180, 29848.t000215, 29851.t000021, 29852.t000007, 29854.t000016, 29863.t000046, 29864.t000008, 29866.t000017, 29881.t000009, 29889.t000010, 29889.t000170, 29904.t000055, 29904.t000151, 29908.t000096, 29908.t000102, 29909.t000002, 29913.t000007, 29917.t000055, 29923.t000004, 29929.t000063, 29929.t000264,
29938.t000017, 29939.t000017, 29964.t000006, 29970.t000056, 29977.t000003, 29981.t000024, 29982.t000004, 29991.t000039, 30003.t000016, 30015.t000008, 30026.t000032, 30055.t000065, 30055.t000077, 30061.t000013, 30064.t000024, 30068.t000014, 30068.t000068, 30068.t000092, 30076.t000129, 30076.t000173, 30077.t000002, 30078.t000051, 30091.t000013, 30099.t000086, 30108.t000004,
30111.t000006, 30114.t000008, 30128.t000198, 30128.t000438, 30128.t000449, 30131.t000011, 30131.t000236, 30136.t000020, 30142.t000030, 30146.t000101, 30147.t000126, 30147.t000141, 30147.t000238, 30147.t000381, 30147.t000417, 30147.t000485, 30147.t000516, 30147.t000585, 30147.t000586, 30147.t000672, 30147.t000702, 30147.t000737, 30148.t000083, 30152.t000046, 30169.t000169,
30169.t000319, 30170.t000058, 30170.t000165, 30170.t000179, 30170.t000311, 30170.t000426, 30170.t000535, 30170.t000570, 30170.t000571, 30174.t000137, 30174.t000466, 30174.t000487, 30185.t000019, 30186.t000005, 30189.t000016, 30190.t000181, 30190.t000205, 30190.t000344, 30190.t000360, 30190.t000414, 30192.t000017, 30204.t000067, 30205.t000002, 30205.t000021, 30209.t000028,
30225.t000021, 39482.t000005, 44525.t000004, 59505.t000001, 59505.t000004

Regulon: 29648.t000065 targets
